MapMan bin: Lipid metabolism > glycerolipid biosynthesis
Species: Zea mays
Database: MapMan bin assignment (PLAZA 5.0)
Identifier: 5.2
Parent bin: Lipid metabolism
Child terms with annotated genes: Lipid metabolism > glycerolipid biosynthesis > phosphatidate (34); Lipid metabolism > glycerolipid biosynthesis > diacylglycerol (13); Lipid metabolism > glycerolipid biosynthesis > triacylglycerol (13); Lipid metabolism > glycerolipid biosynthesis > phosphatidylethanolamine (22); Lipid metabolism > glycerolipid biosynthesis > phosphatidylcholine (19); Lipid metabolism > glycerolipid biosynthesis > phosphatidylserine (9); Lipid metabolism > glycerolipid biosynthesis > phosphatidylglycerol (14); Lipid metabolism > glycerolipid biosynthesis > cardiolipin (2)

Lipid metabolism > glycerolipid biosynthesis > phosphatidate (34):
LOC100127508 LOC100127509 LOC100127510 LOC100191740 LOC100191807 LOC100193515 LOC100272827 LOC100273065 LOC100273469 LOC100279795 LOC100280283 LOC100281051 LOC100281738 LOC100281851 LOC100282234 LOC100282930 LOC100284664 LOC100285585 LOC100285746 LOC100304330 LOC100382119 LOC100382138 LOC100382183 LOC100382209 LOC100383024
LOC100383152 LOC100384658 LOC103631765 LOC103636484 LOC103637735 LOC103641089 LOC103642173 LOC103648202 LOC732844

Lipid metabolism > glycerolipid biosynthesis > diacylglycerol (13):
LOC100276985, LOC100280353, LOC100280333, Zm00001eb005480, LOC103627611, LOC100502288, LOC100285850, LOC103651387, LOC100273231, LOC100193193, Zm00001eb176610, LOC100274277, LOC100273865

Lipid metabolism > glycerolipid biosynthesis > triacylglycerol (13):
- LOC100191489 (uncharacterized LOC100191489)
- LOC100217122 (uncharacterized LOC100217122)
- LOC100273525 (uncharacterized LOC100273525)
- LOC100276511 (uncharacterized LOC100276511)
- LOC100283803 (uncharacterized LOC100283803)
- LOC100383910 (O-acyltransferase)
- LOC103629820 (uncharacterized LOC103629820)
- LOC103635255 (40S ribosomal protein S4-like)
- LOC103651011 (40S ribosomal protein S4-like)
- Zm00001eb118700
- Zm00001eb225560
- Zm00001eb262570
- Zm00001eb331670

Lipid metabolism > glycerolipid biosynthesis > phosphatidylethanolamine (22):
LOC100191712 LOC100193605 LOC100193648 LOC100275554 LOC100276365 LOC100277004 LOC100277863 LOC100281778 LOC100285552 LOC100286332 LOC100383507 LOC100384780 LOC103625689 LOC103625728 LOC103627258 LOC103637104 LOC103644552 LOC103654297 LOC109942973 Zm00001eb069160 Zm00001eb141090 Zm00001eb189280

Lipid metabolism > glycerolipid biosynthesis > phosphatidylcholine (19):
LOC100191227 LOC100502503 LOC100279839 LOC103627540 LOC100273724 LOC100285552 LOC100283945 LOC100281893 LOC103651303 LOC100191152 LOC100282545 LOC100284789 LOC100192922 LOC100276493 LOC100383478 LOC100286064 LOC103625689 LOC103636051 LOC103641255

Lipid metabolism > glycerolipid biosynthesis > phosphatidylserine (9):
LOC100191625, LOC100216715, LOC100283193, LOC103634768, LOC109939320, Zm00001eb103650, Zm00001eb294100, Zm00001eb335270, Zm00001eb371470

Lipid metabolism > glycerolipid biosynthesis > phosphatidylglycerol (14):
LOC100194409 LOC100216900 LOC100281305 LOC100282515 LOC100283421 LOC100284256 LOC100284438 LOC100284703 LOC100284896 LOC100383730 LOC732724 LOC732727 Zm00001eb071220 Zm00001eb266220

Lipid metabolism > glycerolipid biosynthesis > cardiolipin (2):
- LOC100282633 (uncharacterized LOC100282633)
- LOC100284077 (uncharacterized LOC100284077)
